EMBL GEMs Massiliomicrobiota timonensis An13: Nucleotides and nucleic acids
Organism: Massiliomicrobiota timonensis An13
6 reactions and 2 genes.
The model file names no subsystems; reactions are grouped by the subsystem or pathway that their identifiers have in BiGG, VMH, KEGG or MetaCyc, so a group may be only a fragment of its pathway.

1. NAD kinase  GTP, EC 2.7.1.23
   GTP + NAD+ → GDP + H+ + NADP+  (cytosol)
   Genes: WP_087358964.1

2. NAD kinase  dATP, EC 2.7.1.23
   DATP + NAD+ → DADP + H+ + NADP+  (cytosol)
   Genes: WP_087358964.1

3. NAD kinase  dGTP, EC 2.7.1.23
   DGTP + NAD+ → DGDP + H+ + NADP+  (cytosol)
   Genes: WP_087358964.1

4. NAD kinase  dCTP, EC 2.7.1.23
   DCTP + NAD+ → DCDP + H+ + NADP+  (cytosol)
   Genes: WP_087358964.1

5. NAD kinase  dTTP, EC 2.7.1.23
   DTTP + NAD+ → DTDP + H+ + NADP+  (cytosol)
   Genes: WP_087358964.1

6. Phosphoribosylaminoimidazole synthetase, EC 6.3.3.1
   ATP + 2-(Formamido)-N1-(5-phospho-D-ribosyl)acetamidine → ADP + 5-amino-1-(5-phospho-D-ribosyl)imidazole + H+ + Phosphate  (cytosol)
   Genes: WP_087358249.1

Genes: WP_087358964.1, WP_087358249.1